Pathway: Butanoate metabolism - Thermosynechococcus vestitus
KEGG pathway tel00650
Organism: Thermosynechococcus vestitus (Prokaryotes > Bacteria > Cyanobacteriota > Thermosynechococcus)
Projected from a reference pathway through KEGG orthologs, so not all of it need apply to this organism.
Class: Metabolism > Carbohydrate metabolism

## Reactions
  Succinate <=> Fumarate. Quinone + Succinate <=> Hydroquinone + Fumarate (R02164, EC 1.3.5.1). Catalysed by succinate dehydrogenase flavoprotein subunit: tlr1377; succinate dehydrogenase iron-sulfur subunit: tlr1754; succinate dehydrogenase cytochrome b subunit: tlr0979.
  Butanal => Butanoyl-CoA. Butanal + CoA + NAD+ <=> Butanoyl-CoA + NADH + H+ (R01172, EC 1.2.1.10). Catalysed by acetaldehyde dehydrogenase / alcohol dehydrogenase: tlr0227.
